# RNA processing > organelle machinery > RNA modification > C-to-U RNA editing > PPR-type RNA editing factor activities > RNA editing factor (MEF13)

Organism: Citrus clementina
Source: MapMan bin assignment (PLAZA 5.0)

Genes assigned to this bin (1):
- LOC18038720 (pentatricopeptide repeat-containing protein At3g02330, mitochondrial)

Identifier: 16.11.3.3.4.11
Parent bin: RNA processing > organelle machinery > RNA modification > C-to-U RNA editing > PPR-type RNA editing factor activities
